A KEGG organism pathway
Organism: Neisseria animaloris (Prokaryotes > Bacteria > Betaproteobacteria > Neisseria)
The steps and any description are KEGG's general ones. This genome's genes are matched to them by orthology.

Genes:
  mfd (NCTC12227_00621): transcription-repair coupling factor [K03723; EC 5.6.2.4]
  uvrA (NCTC12227_00748): excinuclease ABC subunit A [K03701]
  uvrB (NCTC12227_00743): excinuclease ABC subunit B [K03702]
  uvrC (NCTC12227_01592): excinuclease ABC subunit C [K03703]
  uvrD (NCTC12227_02058): UvrD [K03657; EC 5.6.2.4]
  polA (NCTC12227_02036): DNA polymerase I [K02335; EC 2.7.7.7]
  ligA_2 (NCTC12227_00545): DNA ligase [K01972; EC 6.5.1.2]

This pathway is Nucleotide excision repair - Neisseria animaloris.
KEGG pathway nani03420
Class: Genetic Information Processing > Replication and repair
